Cellular respiration > tricarboxylic acid cycle > succinate dehydrogenase complex > components > component SDH5
Triticum dicoccoides, MapMan bin assignment (PLAZA 5.0)

Identifier: 2.3.6.1.5
Parent bin: Cellular respiration > tricarboxylic acid cycle > succinate dehydrogenase complex > components

Genes assigned to this bin (5):
- TRIDC7AG007690
- TRIDC2AG043250
- TRIDC4AG062120
- TRIDC2BG046060
- TRIDC2AG043230
